Phosphatidylethanolamine biosynthesis in Tannerella forsythia 92A2

Class: Phospholipid metabolism. Proteins placed by automatic annotation (unreviewed entries).

Sub-pathway: phosphatidylethanolamine from CDP-diacylglycerol
Step 2 of 2: phosphatidylserine decarboxylase (EC 4.1.1.65). Genes: psd (BFO_1901, G8UPL1)
  a 1,2-diacyl-sn-glycero-3-phospho-L-serine + H(+) = a 1,2-diacyl-sn-glycero-3-phosphoethanolamine + CO2 [RHEA:20828]
